Base excision repair - Bradyrhizobium oligotrophicum
KEGG pathway aol03410
Organism: Bradyrhizobium oligotrophicum (Prokaryotes > Bacteria > Alphaproteobacteria > Bradyrhizobium)
Genes are placed on KEGG's reference pathway by orthology. The organism may not use every step.
Class: Genetic Information Processing > Replication and repair

Base excision repair (BER) is the predominant DNA damage repair pathway for the processing of small base lesions, derived from oxidation and alkylation damages. BER is normally defined as DNA repair initiated by lesion-specific DNA glycosylases and completed by either of the two sub-pathways: short-patch BER where only one nucleotide is replaced and long-patch BER where 2-13 nucleotides are replaced. Each sub-pathway of BER relies on the formation of protein complexes that assemble at the site of the DNA lesion and facilitate repair in a coordinated fashion. This process of complex formation appears to provide an increase in specificity and efficiency to the BER pathway, thereby facilitating the maintenance of genome integrity by preventing the accumulation of highly toxic repair intermediates.

Genes
- S58_00810: bifunctional mutM protein [K10563; EC 3.2.2.23, 4.2.99.18]
- S58_01660: endonuclease III DNA-(apurinic or apyrimidinic site) lyase [K10773; EC 3.2.2.-, 4.2.99.18]
- XthA (S58_01930): putative exodeoxyribonuclease III xthA [K01142; EC 3.1.11.2]
- S58_11120: DNA-3-methyladenine glycosidase [K01247; EC 3.2.2.21]
- S58_18950: putative G/U mismatch-specific DNA glycosylase [K03649; EC 3.2.2.28]
- S58_19670: polydeoxyribonucleotide synthase [K01972; EC 6.5.1.2]
- S58_32710: putative uracil-DNA glycosylase [K21929; EC 3.2.2.27]
- S58_35760: exodeoxyribonuclease III [K01142; EC 3.1.11.2]
- S58_37330: putative single-stranded-DNA-specific exonuclease RecJ [K07462; EC 3.1.-.-]
- S58_39270: 3-methyladenine DNA glycosylase [K03652; EC 3.2.2.21]
- S58_41920: exodeoxyribonuclease III [K01142; EC 3.1.11.2]
- S58_49760: putative uracil-DNA glycosylase [K21929; EC 3.2.2.27]
- S58_54840: 3-methyl-adenine DNA glycosylase I, constitutive [K01246; EC 3.2.2.20]
- S58_55130: DNA polymerase [K21929; EC 3.2.2.27]
- S58_55510: A/G-specific DNA-adenine glycosylase [K03575; EC 3.2.2.31]
- S58_68650: DNA polymerase I [K02335; EC 2.7.7.7]
